Galactose metabolism - Auricularia subglabra
KEGG pathway adl00052
Organism: Auricularia subglabra (Eukaryotes > Fungi > Basidiomycetes > Agaricomycetes)
Genes are placed on KEGG's reference pathway by orthology. The organism may not use every step.
Class: Metabolism > Carbohydrate metabolism

## Galactose degradation, Leloir pathway, galactose => alpha-D-glucose-1P (module M00632, complete in this genome)
Step 1: D-Galactose <=> alpha-D-Galactose (R10619, EC 5.1.3.3). Catalysed by aldose 1-epimerase: AURDEDRAFT_112434, AURDEDRAFT_140550, AURDEDRAFT_154403.
Step 2: alpha-D-Galactose => alpha-D-Galactose 1-phosphate. ATP + alpha-D-Galactose <=> ADP + alpha-D-Galactose 1-phosphate (R01092, EC 2.7.1.6). Catalysed by galactokinase: AURDEDRAFT_161118.
Step 3: alpha-D-Galactose 1-phosphate + UDP-glucose <=> UDP-alpha-D-galactose + D-Glucose 1-phosphate. UDP-glucose + alpha-D-Galactose 1-phosphate <=> D-Glucose 1-phosphate + UDP-alpha-D-galactose (R00955, EC 2.7.7.12). Catalysed by UDPglucose--hexose-1-phosphate uridylyltransferase: AURDEDRAFT_114409.
Step 4: UDP-alpha-D-galactose <=> UDP-glucose. UDP-glucose <=> UDP-alpha-D-galactose (R00291, EC 5.1.3.2). Catalysed by UDP-glucose 4-epimerase: AURDEDRAFT_110031.

## Further reactions
- D-Galactonate => 2-Dehydro-3-deoxy-D-galactonate. D-Galactonate <=> 2-Dehydro-3-deoxy-D-galactonate + H2O (R03033, EC 4.2.1.6). Catalysed by galactonate dehydratase: AURDEDRAFT_80103.
- D-Tagatose 6-phosphate <=> D-Tagatose 1,6-bisphosphate. D-Tagatose 6-phosphate + ATP <=> D-Tagatose 1,6-bisphosphate + ADP (R03236, EC 2.7.1.11). Catalysed by 6-phosphofructokinase 1: AURDEDRAFT_112756, AURDEDRAFT_113448.
- D-Tagatose 6-phosphate <=> D-Tagatose 1,6-bisphosphate. CTP + D-Tagatose 6-phosphate <=> CDP + D-Tagatose 1,6-bisphosphate (R03237, EC 2.7.1.11). Catalysed by 6-phosphofructokinase 1: AURDEDRAFT_112756, AURDEDRAFT_113448.
- D-Tagatose 6-phosphate <=> D-Tagatose 1,6-bisphosphate. UTP + D-Tagatose 6-phosphate <=> UDP + D-Tagatose 1,6-bisphosphate (R03238, EC 2.7.1.11). Catalysed by 6-phosphofructokinase 1: AURDEDRAFT_112756, AURDEDRAFT_113448.
- D-Tagatose 6-phosphate <=> D-Tagatose 1,6-bisphosphate. ITP + D-Tagatose 6-phosphate <=> IDP + D-Tagatose 1,6-bisphosphate (R03239, EC 2.7.1.11). Catalysed by 6-phosphofructokinase 1: AURDEDRAFT_112756, AURDEDRAFT_113448.
- alpha-D-Glucose <=> alpha-D-Glucose 6-phosphate. ATP + alpha-D-Glucose <=> ADP + alpha-D-Glucose 6-phosphate (R01786, EC 2.7.1.1). Catalysed by hexokinase: AURDEDRAFT_110610, AURDEDRAFT_90981.
- alpha-D-Galactosyl-(1->3)-1D-myo-inositol <=> D-Galactose + myo-Inositol. alpha-D-Galactosyl-(1->3)-1D-myo-inositol + H2O <=> myo-Inositol + D-Galactose (R01194, EC 3.2.1.22). Catalysed by alpha-galactosidase: AURDEDRAFT_105284, AURDEDRAFT_157470.
- Raffinose => Sucrose. Raffinose + H2O <=> D-Galactose + Sucrose (R01103, EC 3.2.1.22). Catalysed by alpha-galactosidase: AURDEDRAFT_105284, AURDEDRAFT_157470.
- Sucrose => D-Glucose + D-Fructose. Sucrose + H2O <=> D-Fructose + D-Glucose (R00801, EC 3.2.1.20, 3.2.1.26). Catalysed by alpha-glucosidase: AURDEDRAFT_109817, AURDEDRAFT_134714, AURDEDRAFT_135087, AURDEDRAFT_166092, AURDEDRAFT_187910, AURDEDRAFT_61187, AURDEDRAFT_61870; beta-fructofuranosidase: AURDEDRAFT_50894, AURDEDRAFT_63786.
- Raffinose => Melibiose. Raffinose + H2O <=> Melibiose + D-Fructose (R02410, EC 3.2.1.26). Catalysed by beta-fructofuranosidase: AURDEDRAFT_50894, AURDEDRAFT_63786.
- Melibiose => D-Galactose + D-Glucose. Melibiose + H2O <=> D-Galactose + D-Glucose (R01101, EC 3.2.1.22). Catalysed by alpha-galactosidase: AURDEDRAFT_105284, AURDEDRAFT_157470.
- Stachyose => D-Galactose + Raffinose. Stachyose + H2O <=> Raffinose + D-Galactose (R03634, EC 3.2.1.22). Catalysed by alpha-galactosidase: AURDEDRAFT_105284, AURDEDRAFT_157470.
- Stachyose => D-Gal alpha 1->6D-Gal alpha 1->6D-Glucose. Stachyose + H2O <=> D-Gal alpha 1->6D-Gal alpha 1->6D-Glucose + D-Fructose (R03635, EC 3.2.1.26). Catalysed by beta-fructofuranosidase: AURDEDRAFT_50894, AURDEDRAFT_63786.
- D-Gal alpha 1->6D-Gal alpha 1->6D-Glucose => Melibiose + D-Galactose. D-Gal alpha 1->6D-Gal alpha 1->6D-Glucose + H2O <=> D-Galactose + Melibiose (R05549, EC 3.2.1.22). Catalysed by alpha-galactosidase: AURDEDRAFT_105284, AURDEDRAFT_157470.
- D-Glucose 1-phosphate <=> UDP-glucose. UTP + D-Glucose 1-phosphate <=> Diphosphate + UDP-glucose (R00289, EC 2.7.7.9). Catalysed by UTP--glucose-1-phosphate uridylyltransferase: AURDEDRAFT_116771, AURDEDRAFT_131801.
- D-Glucose 1-phosphate <=> alpha-D-Glucose 6-phosphate (R00959, EC 5.4.2.2). Catalysed by phosphoglucomutase: AURDEDRAFT_105903.
- 3-beta-D-Galactosyl-sn-glycerol <=> Glycerol + D-Galactose. 3-beta-D-Galactosyl-sn-glycerol + H2O <=> D-Galactose + Glycerol (R01104, EC 3.2.1.22). Catalysed by alpha-galactosidase: AURDEDRAFT_105284, AURDEDRAFT_157470.
- Epimelibiose <=> D-Mannose + D-Galactose. Epimelibiose + H2O <=> D-Mannose + D-Galactose (R01329, EC 3.2.1.22). Catalysed by alpha-galactosidase: AURDEDRAFT_105284, AURDEDRAFT_157470.
- Melibiitol <=> D-Sorbitol + D-Galactose. Melibiitol + H2O <=> D-Sorbitol + D-Galactose (R02926, EC 3.2.1.22). Catalysed by alpha-galactosidase: AURDEDRAFT_105284, AURDEDRAFT_157470.

## Modules complete in this genome
- Galactose degradation, Leloir pathway, galactose => alpha-D-glucose-1P (M00632)
- UDP-Gal biosynthesis, Gal => UDP-Gal (M00554)
